Lipoprotein biosynthesis (diacylglyceryl transfer) in Streptomyces puniciscabiei

Class: Protein modification. Proteins placed by automatic annotation (unreviewed entries).

Member: phosphatidylglycerol--prolipoprotein diacylglyceryl transferase (EC 2.5.1.145). Genes: lgt (FB563_4851, A0A542UL17)
  L-cysteinyl-[prolipoprotein] + a 1,2-diacyl-sn-glycero-3-phospho-(1'-sn-glycerol) = an S-1,2-diacyl-sn-glyceryl-L-cysteinyl-[prolipoprotein] + sn-glycerol 1-phosphate + H(+) [RHEA:56712]
